Organism: Bipolaris sorokiniana ND90Pr. Proteins placed by automatic annotation (unreviewed entries).

Sub-pathway: (R)-pantoate from 3-methyl-2-oxobutanoate
Step 1 of 2: 3-methyl-2-oxobutanoate hydroxymethyltransferase (EC 2.1.2.11). Genes: COCSADRAFT_271313 (M2T190)
  (6R)-5,10-methylene-5,6,7,8-tetrahydrofolate + 3-methyl-2-oxobutanoate + H2O = 2-dehydropantoate + (6S)-5,6,7,8-tetrahydrofolate [RHEA:11824]

Sub-pathway: (R)-pantothenate from (R)-pantoate and beta-alanine
Step 1 of 1: pantoate--beta-alanine ligase (AMP-forming) (EC 6.3.2.1). Genes: COCSADRAFT_166374 (M2T4M1)
  (R)-pantoate + beta-alanine + ATP = (R)-pantothenate + AMP + diphosphate + H(+) [RHEA:10912]

Pathway: (R)-pantothenate biosynthesis (cofactor biosynthesis) in Bipolaris sorokiniana ND90Pr.
